Homologous recombination - Chondrus crispus (carragheen)
KEGG pathway ccp03440
Organism: Chondrus crispus (carragheen) (Eukaryotes > Plants > Red algae > Florideophyceae)
Genes are placed on KEGG's reference pathway by orthology. The organism may not use every step.
Only part of this genome's gene assignments is listed here.
Class: Genetic Information Processing > Replication and repair

Interactions and regulation (reference wiring, genes placed by orthology):
* CHC_T00002363001 [BRIP1] binds CHC_T00010342001 [TOPBP1].

Genes:
* CHC_T00000588001: hypothetical protein [K00962; EC 2.7.7.8]
* CHC_T00007597001: hypothetical protein [K00962; EC 2.7.7.8]
* CHC_T00009317001: Cyclin-dependent kinase A-1, CDKA-1 [K02206; EC 2.7.11.22]
* CHC_T00007258001: hypothetical protein [K02209; EC 5.6.2.3]
* CHC_T00010294001: DNA replication licensing factor mcm7 [K02210; EC 5.6.2.3]
* CHC_T00008506001: DNA replication licensing factor MCM4 [K02212; EC 5.6.2.3]
* CHC_T00007205001: hypothetical protein [K02327; EC 2.7.7.7]
* CHC_T00008124001: hypothetical protein [K02328]
* CHC_T00010150001: DNA polymerase type I with a mitochondrial signal peptide [K02335; EC 2.7.7.7]
* CHC_T00001941001: hypothetical protein [K02540; EC 5.6.2.3]
* CHC_T00001921001: hypothetical protein [K02541; EC 5.6.2.3]
* CHC_T00009274001: DNA replication licensing factor MCM6 [K02542; EC 5.6.2.3]
* CHC_T00009154001: cell cycle checkpoint protein RAD1 [K02830; EC 3.1.11.2]
* CHC_T00002964001: hypothetical protein [K03165; EC 5.6.2.1]
* CHC_T00010224001: ATP-dependent DNA helicase RecQ [K03654; EC 5.6.2.4]
* CHC_T00003437001: hypothetical protein [K04482]
* CHC_T00002834001: hypothetical protein [K04728; EC 2.7.11.1]
* CHC_T00004892001: hypothetical protein [K06640; EC 2.7.11.1]
* CHC_T00010334001: Replication factor-a protein 1 Rpa1 [K07466]
* CHC_T00010169001: DNA mismatch repair protein MLH1 [K08734]
* CHC_T00003194001: hypothetical protein [K08775]
* CHC_T00008443001: ubiquitin conjugating enzyme E2 [K10580; EC 2.3.2.23]
* CHC_T00010342001: DNA topoisomerase 2-binding protein 1 [K10728]
* CHC_T00002743001: hypothetical protein [K10730; EC 5.6.2.4]
* CHC_T00007752001: hypothetical protein [K10742; EC 5.6.2.3, 3.1.-.-]
* CHC_T00010250001: DNA Ligase I [K10747; EC 6.5.1.1, 6.5.1.6, 6.5.1.7]
* CHC_T00007861001: hypothetical protein [K10901; EC 5.6.2.4]
* CHC_T00005537001: hypothetical protein [K11136; EC 5.6.2.3]
* CHC_T00008687001: Histone H2A [K11251]
* CHC_T00008850001: histone H2A.Z variant [K11251]
* CHC_T00009247001: Histone H2A [K11251]
* CHC_T00002474001: hypothetical protein [K11267]
* CHC_T00008048001: hypothetical protein [K11275]
* CHC_T00005746001: hypothetical protein [K15255; EC 5.6.2.3]
* CHC_T00006194001: hypothetical protein [K15255; EC 5.6.2.3]
* CHC_T00006777001: hypothetical protein [K15255; EC 5.6.2.3]
* CHC_T00002363001: hypothetical protein [K15362; EC 5.6.2.3]
* CHC_T00002997001: hypothetical protein [K15365]
* CHC_T00005803001: hypothetical protein [K22766; EC 5.6.2.-]
* CHC_T00001563001: hypothetical protein [K22803]
* CHC_T00000096001: hypothetical protein [K22804]
